MapMan bin: Nutrient uptake > metal homeostasis > copper > regulation > bHLH-Ib-class iron/copper homeostasis regulator
Species: Tripterygium wilfordii
Database: MapMan bin assignment (PLAZA 5.0)
Identifier: 25.4.3.1.3
Parent bin: Nutrient uptake > metal homeostasis > copper > regulation

Genes assigned to this bin (3):
- TWI74G0663
- TWI77G0006
- TWI53G2092
